Organism: Brenneria alni. Proteins placed by automatic annotation (unreviewed entries).

Sub-pathway: pyridoxine 5'-phosphate from D-erythrose 4-phosphate
Step 1 of 5: erythrose-4-phosphate dehydrogenase (EC 1.2.1.72). Genes: epd (BIY29_00750, A0A421DU80)
  D-erythrose 4-phosphate + NAD(+) + H2O = 4-phospho-D-erythronate + NADH + 2 H(+) [RHEA:12056]
Step 2 of 5: 4-phosphoerythronate dehydrogenase (EC 1.1.1.290). Genes: pdxB (BIY29_08160, A0A421DPL6)
  4-phospho-D-erythronate + NAD(+) = (R)-3-hydroxy-2-oxo-4-phosphooxybutanoate + NADH + H(+) [RHEA:18829]
Step 3 of 5: phosphoserine transaminase (EC 2.6.1.52). Genes: serC (BIY29_16025, A0A421DKH1)
  4-(phosphooxy)-L-threonine + 2-oxoglutarate = (R)-3-hydroxy-2-oxo-4-phosphooxybutanoate + L-glutamate [RHEA:16573]
  O-phospho-L-serine + 2-oxoglutarate = 3-phosphooxypyruvate + L-glutamate [RHEA:14329]
Step 5 of 5: pyridoxine 5'-phosphate synthase (EC 2.6.99.2). Genes: pdxJ (BIY29_12525, A0A421DM83)
  3-amino-2-oxopropyl phosphate + 1-deoxy-D-xylulose 5-phosphate = pyridoxine 5'-phosphate + phosphate + 2 H2O + H(+) [RHEA:15265]

Pathway: pyridoxine 5'-phosphate biosynthesis (cofactor biosynthesis) in Brenneria alni.
